Carbohydrate-active enzymes of one genome, by CAZy family (locus or protein name [GenBank protein]).
Glycoside Hydrolases (GH) in 100 proteins; GlycosylTransferases (GT) in 50 proteins; Polysaccharide Lyases (PL) in 6 proteins; Carbohydrate Esterases (CE) in 9 proteins; Carbohydrate-Binding Modules (CBM) in 13 proteins

GH1 (1): JH288_19085 [WDL37873.1]
GH2 (4): JH288_21280 [WDL40454.1]; JH288_05470 [WDL39256.1]; JH288_06480 [WDL39427.1]; JH288_14985 [WDL37158.1]
GH3 (8): JH288_06475 [WDL39426.1]; JH288_15860 [WDL37310.1]; JH288_15020 (fragment) [WDL37164.1]; JH288_19680 [WDL37980.1]; JH288_21215 [WDL40449.1]; JH288_14220 [WDL40345.1]; JH288_14850 (NagZ) [WDL37133.1]; JH288_12480 [WDL36726.1]
GH5 (4): JH288_00475 [WDL38392.1]; JH288_12465 [WDL36723.1]; JH288_00470 [WDL40137.1]; JH288_00480 [WDL38393.1]
GH5+CBM2 (1): JH288_03690 [WDL38941.1]
GH5+CBM63 (1): JH288_03610 [WDL38930.1]
GH6 (2): JH288_05480 (fragment) [WDL39258.1]; JH288_03615 [WDL40187.1]
GH9 (1): JH288_09090 [WDL39876.1]
GH10 (2): JH288_21290 [WDL38253.1]; JH288_21275 [WDL38251.1]
GH12 (2): JH288_04375 [WDL39062.1]; JH288_04370 [WDL39061.1]
GH13 (7): JH288_08685 [WDL39810.1]; JH288_02505 (TreY) [WDL38744.1]; JH288_04465 [WDL40201.1]; JH288_01125 [WDL38500.1]; JH288_01130 (TreS) [WDL38501.1]; JH288_17660 [WDL40393.1]; JH288_08635 [WDL39803.1]
GH15 (3): JH288_20635 [WDL38147.1]; JH288_15920 [WDL37322.1]; JH288_05750 [WDL39304.1]
GH16 (1): JH288_15325 [WDL37216.1]
GH18 (1): JH288_06490 [WDL39429.1]
GH19 (1): JH288_08620 [WDL39801.1]
GH20 (1): JH288_06485 [WDL39428.1]
GH23 (5): JH288_09420 [WDL39934.1]; JH288_16440 [WDL37407.1]; JH288_21665 [WDL40491.1]; JH288_04235 [WDL39037.1]; JH288_08185 [WDL39725.1]
GH28 (2): JH288_03975 [WDL38991.1]; JH288_09715 [WDL39990.1]
GH29 (2): JH288_06495 [WDL39430.1]; JH288_15015 [WDL37163.1]
GH30 (2): JH288_15925 [WDL37323.1]; JH288_17080 [WDL37517.1]
GH31 (1): JH288_12575 [WDL36743.1]
GH33 (1): JH288_06390 [WDL39415.1]
GH35 (3): JH288_06460 [WDL39424.1]; JH288_08995 [WDL39859.1]; JH288_12580 [WDL36744.1]
GH37 (1): JH288_03645 (TreA) [WDL38934.1]
GH39 (1): JH288_20540 [WDL38128.1]
GH43 (2): JH288_21310 [WDL38256.1]; JH288_09025 [WDL40277.1]
GH43+CBM91 (3): JH288_15380 [WDL40364.1]; JH288_21210 [WDL40448.1]; JH288_01205 [WDL38515.1]
GH51 (1): JH288_15310 [WDL37213.1]
GH53 (2): JH288_14980 [WDL37157.1]; JH288_03360 [WDL38890.1]
GH67 (1): JH288_21195 [WDL40447.1]
GH73 (1): JH288_11690 (FlgJ) [WDL36585.1]
GH74 (1): JH288_12590 [WDL36746.1]
GH77 (1): JH288_02500 [WDL38743.1]
GH84 (1): JH288_11265 [WDL36512.1]
GH92 (4): JH288_04545 [WDL39093.1]; JH288_00205 [WDL38346.1]; JH288_06465 [WDL39425.1]; JH288_15905 [WDL37319.1]
GH94 (1): JH288_21065 [WDL40445.1]
GH95 (1): JH288_12570 [WDL36742.1]
GH97 (2): JH288_08670 [WDL39807.1]; JH288_05465 [WDL39255.1]
GH103 (3): JH288_03980 (MltB) [WDL38992.1]; JH288_21495 [WDL38284.1]; JH288_10775 [WDL36438.1]
GH113 (1): JH288_18010 [WDL37679.1]
GH121 (1): JH288_09020 [WDL39864.1]
GH125 (1): JH288_06470 [WDL40236.1]
GH144 (1): JH288_10030 [WDL40046.1]
GH146 (1): JH288_09045 [WDL39868.1]
GH158 (1): JH288_17710 [WDL37628.1]
GH186 (1): JH288_21420 [WDL38276.1]
GHnc (6): JH288_18530 [WDL37772.1]; JH288_10685 [WDL36422.1]; JH288_15065 [WDL40359.1]; JH288_08580 [WDL40267.1]; JH288_16195 (MltG) [WDL37364.1]; JH288_03985 [WDL38993.1]
GT1 (2): JH288_19945 [WDL38025.1]; JH288_08835 [WDL39835.1]
GT2 (13): JH288_18020 [WDL37680.1]; JH288_18930 [WDL37844.1]; JH288_12990 [WDL36818.1]; JH288_08825 [WDL39833.1]; JH288_13145 [WDL36848.1]; JH288_19880 [WDL38014.1]; JH288_20665 [WDL38153.1]; JH288_18340 [WDL37740.1]; JH288_18030 [WDL37682.1]; JH288_16255 [WDL37374.1]; JH288_19320 [WDL37910.1]; JH288_06630 [WDL39455.1]; JH288_03720 (MdoH) [WDL38947.1]
GT2+GT2 (1): JH288_11770 [WDL36600.1]
GT2+GTnc (1): JH288_06250 [WDL39391.1]
GT4 (8): JH288_18380 [WDL37745.1]; JH288_19075 [WDL37871.1]; JH288_08770 [WDL39824.1]; JH288_04555 [WDL39095.1]; JH288_16560 [WDL37421.1]; JH288_12955 [WDL36812.1]; JH288_12960 [WDL40322.1]; JH288_18400 [WDL37748.1]
GT5 (1): JH288_02485 (GlgA) [WDL38740.1]
GT9 (1): JH288_16350 [WDL37391.1]
GT19 (1): JH288_14435 (LpxB) [WDL37061.1]
GT20 (2): JH288_05745 (OtsA) [WDL39303.1]; JH288_05985 (GgpS) [WDL39348.1]
GT25 (1): JH288_01460 [WDL38564.1]
GT26 (1): JH288_08795 [WDL39828.1]
GT28 (1): JH288_17785 (MurG) [WDL37641.1]
GT30 (1): JH288_04570 (WaaA) [WDL39098.1]
GT32 (1): JH288_09115 [WDL39881.1]
GT41 (1): JH288_17035 [WDL37508.1]
GT51 (4): JH288_16085 (PbpC) [WDL40374.1]; JH288_06625 (MtgA) [WDL39454.1]; JH288_06255 (MrcB) [WDL39392.1]; JH288_05120 [WDL39191.1]
GT70 (1): JH288_08785 [WDL39826.1]
GT94 (1): JH288_08775 [WDL39825.1]
GT119 (2): JH288_17790 (FtsW) [WDL37642.1]; JH288_03945 (RodA) [WDL38987.1]
GT121 (2): JH288_19325 [WDL37911.1]; JH288_04560 [WDL39096.1]
GTnc (3): JH288_04305 [WDL39049.1]; JH288_18055 [WDL37687.1]; JH288_03525 [WDL38915.1]
PL1 (4): JH288_18200 [WDL37713.1]; JH288_18190 (fragment) [WDL40402.1]; JH288_06890 [WDL39498.1]; JH288_18195 [WDL37712.1]
PL3 (1): JH288_15175 [WDL37189.1]
PL10 (1): JH288_01060 (PelA) [WDL38490.1]
CE4 (1): JH288_01880 (PuuE) [WDL38636.1]
CE8 (2): JH288_01055 [WDL38489.1]; JH288_09720 [WDL39991.1]
CE9 (1): JH288_04215 (NagA) [WDL39035.1]
CE11 (1): JH288_17755 [WDL37635.1]
CE12 (2): JH288_01170 [WDL38508.1]; JH288_01230 [WDL38520.1]
CE20 (2): JH288_21200 [WDL38243.1]; JH288_12585 [WDL36745.1]
CBM48+GH13 (5): JH288_05605 (GlgX) [WDL39279.1]; JH288_02490 [WDL38741.1]; JH288_02515 (GlgX) [WDL38746.1]; JH288_02495 (TreZ) [WDL38742.1]; JH288_01135 (GlgB) [WDL38502.1]
CBM50 (3): JH288_19350 [WDL37916.1]; JH288_19530 [WDL37951.1]; JH288_12805 [WDL36783.1]

This is Xanthomonas campestris pv. campestris 33-1.